# Monobactam biosynthesis - Galdieria sulphuraria
KEGG pathway gsl00261
Organism: Galdieria sulphuraria (Eukaryotes > Plants > Red algae > Bangiophyceae)
Genes are placed on KEGG's reference pathway by orthology. The organism may not use every step.
Class: Metabolism > Biosynthesis of other secondary metabolites

Monobactams are beta-lactam antibiotics containing a monocyclic beta-lactam nucleus, which is structurally different from penicillin and cephalosporin core structures with another fused ring. This diagram shows biosynthesis of nocardicin A, a naturally occurring monobactam, via the pentapeptide formed by condensation of L-4-hydroxyphenylglycine (L-pHPG), L-arginine and L-serine. Other naturally occurring monobactams are also shown but the biosynthetic pathway is not yet fully characterized. Sulfazecin and other 3-aminomonobactamic acid derivatives are derived from serine or threonine, and tabtoxinine-beta-lactam is a phytotoxin. Aztreonam, a synthetic monobactam originally isolated as SQ 26,180 from Chromobacterium violaceum, is the first clinically used monobactam.

## Reactions
  L-Aspartate => 4-Phospho-L-aspartate. ATP + L-Aspartate <=> ADP + 4-Phospho-L-aspartate (R00480, EC 2.7.2.4). Catalysed by aspartate kinase: Gasu_13460; bifunctional aspartokinase / homoserine dehydrogenase 1: Gasu_45520.
  Sulfate => Adenylyl sulfate. ATP + Sulfate <=> Diphosphate + Adenylyl sulfate (R00529, EC 2.7.7.4). Catalysed by 3'-phosphoadenosine 5'-phosphosulfate synthase: Gasu_08490.
  Pyruvate + L-Aspartate 4-semialdehyde => (2S,4S)-4-Hydroxy-2,3,4,5-tetrahydrodipicolinate. L-Aspartate 4-semialdehyde + Pyruvate <=> (2S,4S)-4-Hydroxy-2,3,4,5-tetrahydrodipicolinate + H2O (R10147, EC 4.3.3.7). Catalysed by 4-hydroxy-tetrahydrodipicolinate synthase: Gasu_29240.
  (2S,4S)-4-Hydroxy-2,3,4,5-tetrahydrodipicolinate => 2,3,4,5-Tetrahydrodipicolinate. 2,3,4,5-Tetrahydrodipicolinate + NAD+ + H2O <=> (2S,4S)-4-Hydroxy-2,3,4,5-tetrahydrodipicolinate + NADH + H+ (R04198, EC 1.17.1.8). Catalysed by 4-hydroxy-tetrahydrodipicolinate reductase: Gasu_11580.
  (2S,4S)-4-Hydroxy-2,3,4,5-tetrahydrodipicolinate => 2,3,4,5-Tetrahydrodipicolinate. 2,3,4,5-Tetrahydrodipicolinate + NADP+ + H2O <=> (2S,4S)-4-Hydroxy-2,3,4,5-tetrahydrodipicolinate + NADPH + H+ (R04199, EC 1.17.1.8). Catalysed by 4-hydroxy-tetrahydrodipicolinate reductase: Gasu_11580.

## Other genes on the map
  Gasu_31010: aspartate-semialdehyde dehydrogenase [K00133; EC 1.2.1.11]
